A KEGG organism pathway
Organism: Polaribacter sejongensis (Prokaryotes > Bacteria > Bacteroidota > Polaribacter)
The steps and any description are KEGG's general ones. This genome's genes are matched to them by orthology.

Genes
  rpsA (NQP51_06325): 30S ribosomal protein S1 [K02945]
  rpsB (NQP51_09830): 30S ribosomal protein S2 [K02967]
  rpsC (NQP51_16400): 30S ribosomal protein S3 [K02982]
  rpsD (NQP51_16495): 30S ribosomal protein S4 [K02986]
  rpsE (NQP51_16455): 30S ribosomal protein S5 [K02988]
  rpsF (NQP51_03130): 30S ribosomal protein S6 [K02990]
  rpsG (NQP51_16355): 30S ribosomal protein S7 [K02992]
  rpsH (NQP51_16440): 30S ribosomal protein S8 [K02994]
  rpsI (NQP51_09825): 30S ribosomal protein S9 [K02996]
  rpsJ (NQP51_16365): 30S ribosomal protein S10 [K02946]
  rpsK (NQP51_16490): 30S ribosomal protein S11 [K02948]
  rpsL (NQP51_16350): 30S ribosomal protein S12 [K02950]
  rpsM (NQP51_16485): 30S ribosomal protein S13 [K02952]
  rpsN (NQP51_16435): 30S ribosomal protein S14 [K02954]
  rpsO (NQP51_09275): 30S ribosomal protein S15 [K02956]
  NQP51_14625: 30S ribosomal protein S16 [K02959]
  rpsQ (NQP51_16415): 30S ribosomal protein S17 [K02961]
  rpsR (NQP51_03125): 30S ribosomal protein S18 [K02963]
  rpsS (NQP51_16390): 30S ribosomal protein S19 [K02965]
  rpsT (NQP51_09205): 30S ribosomal protein S20 [K02968]
  rpsT (NQP51_09215): 30S ribosomal protein S20 [K02968]
  rpsU (NQP51_07125): 30S ribosomal protein S21 [K02970]
  rplA (NQP51_07065): 50S ribosomal protein L1 [K02863]
  rplB (NQP51_16385): 50S ribosomal protein L2 [K02886]
  rplC (NQP51_16370): 50S ribosomal protein L3 [K02906]
  rplD (NQP51_16375): 50S ribosomal protein L4 [K02926]
  rplE (NQP51_16430): 50S ribosomal protein L5 [K02931]
  rplF (NQP51_16445): 50S ribosomal protein L6 [K02933]
  rplL (NQP51_07055): 50S ribosomal protein L7/L12 [K02935]
  rplI (NQP51_03120): 50S ribosomal protein L9 [K02939]
  rplJ (NQP51_07060): 50S ribosomal protein L10 [K02864]
  rplK (NQP51_07070): 50S ribosomal protein L11 [K02867]
  rplM (NQP51_09820): 50S ribosomal protein L13 [K02871]
  rplN (NQP51_16420): 50S ribosomal protein L14 [K02874]
  rplO (NQP51_16465): 50S ribosomal protein L15 [K02876]
  rplP (NQP51_16405): 50S ribosomal protein L16 [K02878]
  rplQ (NQP51_16505): 50S ribosomal protein L17 [K02879]
  rplR (NQP51_16450): 50S ribosomal protein L18 [K02881]
  rplS (NQP51_17940): 50S ribosomal protein L19 [K02884]
  rplT (NQP51_09005): 50S ribosomal protein L20 [K02887]
  rplU (NQP51_13555): 50S ribosomal protein L21 [K02888]
  rplV (NQP51_16395): 50S ribosomal protein L22 [K02890]
  rplW (NQP51_16380): 50S ribosomal protein L23 [K02892]
  rplX (NQP51_16425): 50S ribosomal protein L24 [K02895]
  NQP51_12315: 50S ribosomal protein L25/general stress protein Ctc [K02897]
  rpmA (NQP51_13560): 50S ribosomal protein L27 [K02899]
  rpmB (NQP51_05780): 50S ribosomal protein L28 [K02902]
  rpmC (NQP51_16410): 50S ribosomal protein L29 [K02904]
  rpmD (NQP51_16460): 50S ribosomal protein L30 [K02907]
  NQP51_07710: type B 50S ribosomal protein L31 [K02909]
  rpmF (NQP51_14985): 50S ribosomal protein L32 [K02911]
  rpmG (NQP51_05775): 50S ribosomal protein L33 [K02913]
  rpmH (NQP51_04765): 50S ribosomal protein L34 [K02914]
  rpmI (NQP51_09000): 50S ribosomal protein L35 [K02916]
  ykgO (NQP51_16480): type B 50S ribosomal protein L36 [K02919]
  NQP51_00095: 16S ribosomal RNA [K01977]
  NQP51_06385: 16S ribosomal RNA [K01977]
  NQP51_06685: 16S ribosomal RNA [K01977]
  NQP51_08985: 16S ribosomal RNA [K01977]
  NQP51_12470: 16S ribosomal RNA [K01977]
  NQP51_00110: 23S ribosomal RNA [K01980]
  NQP51_06370: 23S ribosomal RNA [K01980]
  NQP51_06670: 23S ribosomal RNA [K01980]
  NQP51_08970: 23S ribosomal RNA [K01980]
  NQP51_12485: 23S ribosomal RNA [K01980]
  rrf (NQP51_00115): 5S ribosomal RNA [K01985]
  rrf (NQP51_06365): 5S ribosomal RNA [K01985]
  rrf (NQP51_06665): 5S ribosomal RNA [K01985]
  rrf (NQP51_08965): 5S ribosomal RNA [K01985]
  rrf (NQP51_12490): 5S ribosomal RNA [K01985]

The pathway described above: Ribosome - Polaribacter sejongensis
KEGG pathway pun03010
Class: Genetic Information Processing > Translation
